Biosynthesis of various plant secondary metabolites - Syntrophus aciditrophicus
KEGG pathway sat00999
Organism: Syntrophus aciditrophicus (Prokaryotes > Bacteria > Thermodesulfobacteriota > Syntrophus)
Genes are placed on KEGG's reference pathway by orthology. The organism may not use every step.
Class: Metabolism > Biosynthesis of other secondary metabolites

Reactions
  L-Methionine => S-Adenosyl-L-methionine. Orthophosphate + Diphosphate + S-Adenosyl-L-methionine <=> ATP + L-Methionine + H2O (R00177, EC 2.5.1.6). Catalysed by S-adenosylmethionine synthetase: SYN_00253, SYN_00417.
  3-Dehydroshikimate => 3,5-Dehydroshikimate. 3-Dehydroshikimate + NADP+ <=> 3,5-Dehydroshikimate + NADPH + H+ (R12885, EC 1.1.1.25). Catalysed by shikimate dehydrogenase: SYN_01937.
